# Protein export - Kocuria marina subsp. indica
KEGG pathway kii03060
Organism: Kocuria marina subsp. indica (Prokaryotes > Bacteria > Actinomycetota > Kocuria)
The steps and any description are KEGG's general ones. This genome's genes are matched to them by orthology.
Only part of this genome's gene assignments is listed here.
Class: Genetic Information Processing > Folding, sorting and degradation

Genes
ffs (KocCE7_01280): signal recognition particle 4.5S RNA [K01983]
secA (KocCE7_04510): preprotein translocase subunit SecA [K03070; EC 7.4.2.8]
secD (KocCE7_06985): protein translocase subunit SecD [K03072]
secE (KocCE7_02990): preprotein translocase subunit SecE [K03073]
secF (KocCE7_06980): protein translocase subunit SecF [K03074]
secG (KocCE7_06225): preprotein translocase subunit SecG [K03075]
secY (KocCE7_03260): preprotein translocase subunit SecY [K03076]
lepB (KocCE7_05370): signal peptidase I [K03100; EC 3.4.21.89]
lepB (KocCE7_05375): signal peptidase I [K03100; EC 3.4.21.89]
lspA (KocCE7_07755): signal peptidase II [K03101; EC 3.4.23.36]
KocCE7_05330: signal recognition particle protein [K03106; EC 3.6.5.4]
ftsY (KocCE7_05315): signal recognition particle-docking protein FtsY [K03110]
tatA (KocCE7_07075): twin-arginine translocase TatA/TatE family subunit [K03116]
KocCE7_04215: Sec-independent protein translocase TatB [K03117]
tatC (KocCE7_07070): twin-arginine translocase subunit TatC [K03118]
KocCE7_06990: preprotein translocase subunit YajC [K03210]
